Organism: Faecalicatena orotica. Proteins placed by automatic annotation (unreviewed entries).

Member: phosphopentomutase (EC 5.4.2.7). Genes: deoB (A8806_11175, A0A2Y9BGU0), deoB (A8806_107189, A0A2Y9C5F3)
  alpha-D-ribose 1-phosphate = D-ribose 5-phosphate [RHEA:18793]
  2-deoxy-alpha-D-ribose 1-phosphate = 2-deoxy-D-ribose 5-phosphate [RHEA:27658]
Member: phosphopentomutase (EC 5.4.2.7). Genes: deoB (A8806_12013, A0A2Y9BPI5)
  2-deoxy-alpha-D-ribose 1-phosphate = 2-deoxy-D-ribose 5-phosphate [RHEA:27658]
  alpha-D-ribose 1-phosphate = D-ribose 5-phosphate [RHEA:18793]

Pathway: 5-phospho-alpha-D-ribose 1-diphosphate biosynthesis (metabolic intermediate biosynthesis) in Faecalicatena orotica.
